Organism: Zymomonas mobilis subsp. mobilis ZM4 = ATCC 31821. Proteins placed by automatic annotation (unreviewed entries).

Member: L-erythrulose-1-phosphate isomerase (EC 5.3.1.33). Genes: tpiA (ZMO0465, Q5NQB6)
  L-erythrulose 1-phosphate = D-erythrulose 4-phosphate [RHEA:49588]

Pathway: erythritol degradation (carbohydrate metabolism) in Zymomonas mobilis subsp. mobilis ZM4 = ATCC 31821.
